Pathway: Tight junction - Sturnus vulgaris (common starling)
KEGG pathway svg04530
Organism: Sturnus vulgaris (common starling) (Eukaryotes > Animals > Birds > Passeriformes)
Genes are placed on KEGG's reference pathway by orthology. The organism may not use every step.
Class: Cellular Processes > Cellular community - eukaryotes

## Interactions and regulation (reference wiring, genes placed by orthology)
- Key: -> activation, -| inhibition, => induced expression, =| repressed expression, --- binding, -+- dissociation, ..> indirect effect, -/- lost interaction, ... state change.
- CDC42 -> PARD6G/PARD6B/PARD6A
- PARD6G/PARD6B/PARD6A --- PALS1; PRKCI/PRKCZ
- PRKCI/PRKCZ --- AMOT/AMOTL2/AMOTL1
- PRKCI/PRKCZ -> PARD3; LLGL1/LLGL2 (phosphorylation)
- AMOT/AMOTL2/AMOTL1 -| ARHGAP17
- ARHGAP17 -| CDC42; RAC1
- PARD3 -| TIAM1
- TIAM1 -> RAC1
- LLGL1/LLGL2 --- DLG1; SCRIB
- PALS1 --- MPP4; PATJ; MPDZ
- PATJ --- AMOT/AMOTL2/AMOTL1
- MPDZ --- AMOT/AMOTL2/AMOTL1
- PPP2CB group (PPP2CB, PPP2CA, PPP2R1A, PPP2R2A, PPP2R2B, PPP2R2D, PPP2R2C) -| PRKCI/PRKCZ (dephosphorylation)
- NF2/106853294 [NF2] -| AMOT/AMOTL2/AMOTL1
- CLDN18 group (CLDN18, CLDN12, CLDN2, CLDN22, CLDN14, CLDN10, CLDN19, CLDN34, CLDN25, CLDN20, CLDN11, CLDN23, CLDN16, CLDN1, CLDN5, 106849593 [CLDN], 106856250 [CLDN], 106856251 [CLDN], 106856278 [CLDN], 106856368 [CLDN]) --- CLDN18 group
- CLDN18 group --- TJP3; PARD3; TJP1
- TJP3 --- PATJ
- TJP1 --- TJAP1
- TJAP1 --- the complex of DLG3 + DLG2
- TJP1 --- CGNL1
- CGNL1 -| ARHGEF2
- ARHGEF2 -> RHOA
- RHOA -> GATA4
- GATA4 => CLDN18 group
- OCLN --- OCLN
- OCLN --- PARD3; TJP1
- F11R/JAM2/JAM3 --- F11R/JAM2/JAM3
- F11R/JAM2/JAM3 --- PARD3; TJP1
- POPDC1 --- POPDC1
- POPDC1 --- TJP1
- NEDD4/NEDD4L ubiquitinates DLG3
- MARVELD3/106850822 [MARVELD3] --- MARVELD3/106850822 [MARVELD3]
- MARVELD3/106850822 [MARVELD3] -| MAP3K1
- MAP3K1 -> MAPK8/MAPK10/MAPK9 (phosphorylation)
- MAPK8/MAPK10/MAPK9 -> JUN (phosphorylation)
- JUN => FCGRT
- TJP1 -| YBX3
- CFTR --- TJP1; NHERF1
- NHERF1 --- EZR/RDX/MSN
- EZR/RDX/MSN --- ACTB/ACTG1/106861064 [ACTB_G1]
- HSPA4 -| TJP1
- the complex of CDK4 + SYMPK + YBX3 --- CDK4
- the complex of CDK4 + SYMPK + YBX3 -> CCND1
- the complex of CDK4 + SYMPK + YBX3 => PCNA
- the complex of CDK4 + SYMPK + YBX3 =| ERBB2; RUNX1
- Calcium cation -> MAP3K5
- MAP3K5 -> MAP2K7
- MAP2K7 -> MAPK8/MAPK10/MAPK9
- MAPK8/MAPK10/MAPK9 -> SRC
- SRC -> TJP1; OCLN (phosphorylation)
- PRKCE -> EZR/RDX/MSN (phosphorylation)
- TJP1 --- CTTN/HCLS1
- CTTN/HCLS1 --- ACTR2 group (ACTR2, ACTR3, ACTR3B, ARPC5L, ARPC5, ARPC4, ARPC3, ARPC1A, ARPC1B, ARPC2); ACTB/ACTG1/106861064 [ACTB_G1]; WHAMM
- PPP2CB group -| OCLN (dephosphorylation)
- the complex of ACTR2 group + ACTB/ACTG1/106861064 [ACTB_G1] + WHAMM --- ACTR2 group
- PARD3 -> PATJ
- RAB13 -| PRKACB
- IGSF5 --- IGSF5
- IGSF5 --- MAGI1
- MAGI1 --- SYNPO; ACTN1/ACTN4
- ACTN1/ACTN4 --- MICALL2
- MICALL2 --- RAB8A/RAB8B; RAB13
- PRKCI/PRKCZ -| EPB41L4B (phosphorylation)
- PRKCI/PRKCZ --- PARD6G/PARD6B/PARD6A
- PRKCI/PRKCZ -> STK11 (phosphorylation)
- EPB41L4B -> ARHGEF18
- ARHGEF18 -> RHOA
- ARHGEF18 --- PATJ
- RHOA -> ROCK1/ROCK2
- ROCK1/ROCK2 -> MYL2
- STK11 -> PRKAA2 group (PRKAA2, PRKAA1, PRKAB2, PRKAB1, PRKAG2, PRKAG3, PRKAG1) (phosphorylation)
- STK11 -> ARHGEF18
- PRKAA2 group -> MYL2 (phosphorylation, indirect effect)
- MYL2 -> MYH9 group (MYH9, MYH10, MYH11, MYL6, MYL9, 106850148 [MYL12], 106850149 [MYL12])
- ACTB/ACTG1/106861064 [ACTB_G1] --- SYNPO; ACTN1/ACTN4
- MARVELD2 --- MARVELD2
- MARVELD2 --- TJP1; TUBA8 group (TUBA8, TUBAL3, TUBA4A, TUBA1B, 106851107 [TUBA], 106859147 [TUBA])
- TUBA8 group -> CDC42
- CDC42 -> WHAMM
- WHAMM --- ACTR2 group; ACTB/ACTG1/106861064 [ACTB_G1]
- ACTR2 group --- ACTB/ACTG1/106861064 [ACTB_G1]
- TJP1 --- TUBA8 group
- F11R --- F11R
- F11R --- AFDN
- AFDN --- TJP1/TJP2; RAP1A
- RAP1A -> ITGB1 (indirect effect)
- TJP1/TJP2 --- RAPGEF2
- RAPGEF2 -> RAP2C
- RAP2C -| RHOA
- F11R --- RAPGEF6; TJP1/TJP2
- RAPGEF6 -> RAP1A

## Genes
- CDK4 (106862647): cyclin-dependent kinase 4 [K02089; EC 2.7.11.22]
- PPP2R1A (106864378): serine/threonine-protein phosphatase 2A regulatory subunit A [K03456]
- PARD3 (106855558): partitioning defective 3 homolog isoform X1 [K04237]
- PRKACB (106857393): cAMP-dependent protein kinase catalytic subunit beta isoform X1 [K04345; EC 2.7.11.11]
- RAP1A (106863035): Ras-related protein Rap-1A [K04353]
- PPP2R2A (106858483): serine/threonine-protein phosphatase 2A regulatory subunit B [K04354]
- PPP2R2B (106860451): serine/threonine-protein phosphatase 2A regulatory subunit B [K04354]
- PPP2R2D (106861939): serine/threonine-protein phosphatase 2A regulatory subunit B [K04354]
- PPP2R2C (106865323): serine/threonine-protein phosphatase 2A regulatory subunit B [K04354]
- PPP2CB (106858340): serine\/threonine-protein phosphatase 2A catalytic subunit beta isoform [K04382; EC 3.1.3.16]
- PPP2CA (106862627): serine\/threonine-protein phosphatase 2A catalytic subunit alpha isoform [K04382; EC 3.1.3.16]
- RAC1 (106849088): ras-related C3 botulinum toxin substrate 1 isoform X1 [K04392]
- CDC42 (106856405): cell division control protein 42 homolog [K04393]
- MAP3K1 (106859615): mitogen-activated protein kinase kinase kinase 1 isoform X1 [K04416; EC 2.7.11.25]
- MAP3K5 (106854874): mitogen-activated protein kinase kinase kinase 5 [K04426; EC 2.7.11.25]
- MAP2K7 (106864315): dual specificity mitogen-activated protein kinase kinase 7 [K04431; EC 2.7.12.2]
- MAPK8 (106852620): mitogen-activated protein kinase 8 isoform X1 [K04440; EC 2.7.11.24]
- MAPK10 (106855713): mitogen-activated protein kinase 10 isoform X1 [K04440; EC 2.7.11.24]
- MAPK9 (106859575): mitogen-activated protein kinase 9 isoform X1 [K04440; EC 2.7.11.24]
- JUN (106849741): transcription factor AP-1 [K04448]
- CCND1 (106854769): G1/S-specific cyclin-D1 [K04503]
- RHOA (106849172): transforming protein RhoA [K04513]
- ROCK1 (106850162): rho-associated protein kinase 1 isoform X1 [K04514; EC 2.7.11.39]
- PCNA (106862877): proliferating cell nuclear antigen [K04802]
- CACNA1D (106849165): voltage-dependent calcium channel L type alpha-1D [K04851]
- CFTR (106862907): cystic fibrosis transmembrane conductance regulator [K05031; EC 5.6.1.6]
- ERBB2 (106858712): receptor tyrosine-protein kinase erbB-2 [K05083; EC 2.7.10.1]
- MAGI1 (106851315): atrophin-1 interacting protein 3 (BAI1-associated protein 1) [K05631]
- ACTB (106849796): actin, cytoplasmic 1 [K05692]
- ACTG1 (106859911): actin, cytoplasmic 2 [K05692]
- 106861064: actin, cytoplasmic type 5 [K05692]
- ACTN1 (106849038): actinin alpha 1/4 [K05699]
- ACTN4 (106863923): actinin alpha 1/4 [K05699]
- TJP1 (106851807): tight junction protein 1 [K05701]
- AFDN (106852839): afadin [K05702]
- SRC (106857764): proto-oncogene tyrosine-protein kinase Src [K05704; EC 2.7.10.2]
- ITGB1 (106855573): integrin beta-1 [K05719]
- TIAM1 (106860712): T-lymphoma invasion and metastasis-inducing protein 1 [K05731]
- ARPC5L (106855362): actin-related protein 2/3 complex subunit 5-like protein [K05754]
- ARPC5 (106859455): actin-related protein 2/3 complex subunit 5 [K05754]
- ARPC4 (106850870): actin-related protein 2/3 complex subunit 4 [K05755]
- ARPC3 (106852370): actin-related protein 2/3 complex subunit 3 [K05756]
- ARPC1A (106849850): actin-related protein 2/3 complex subunit 1A [K05757]
- ARPC1B (106849862): actin-related protein 2/3 complex subunit 1B [K05757]
- ARPC2 (106860288): actin-related protein 2/3 complex subunit 2 [K05758]
- RDX (106854014): radixin [K05762]
- MSN (106860033): moesin [K05763]
- PRKCI (106859643): protein kinase C iota type isoform X1 [K06069; EC 2.7.11.13]
- 106849593: claudin-19-like isoform X1 [K06087]
- CLDN18 (106849718): claudin-18 isoform X1 [K06087]
- CLDN12 (106852803): claudin-12 [K06087]
- CLDN2 (106853779): claudin-2 [K06087]
- CLDN22 (106855644): claudin-22-like [K06087]
- CLDN14 (106855732): claudin-14 [K06087]
- CLDN10 (106856185): claudin-10 isoform X1 [K06087]
- 106856250: claudin-4-like [K06087]
- 106856251: claudin-4-like [K06087]
- 106856278: claudin-3-like [K06087]
- 106856368: claudin-16-like [K06087]
- CLDN19 (106856379): claudin-19 [K06087]
- CLDN34 (106856813): claudin-34 [K06087]
- CLDN25 (106858146): putative claudin-25 [K06087]
- CLDN20 (106859045): claudin-20 [K06087]
- CLDN11 (106859633): claudin-11 [K06087]
- CLDN23 (106860423): claudin-23 [K06087]
- CLDN16 (106862521): claudin-16 [K06087]
- CLDN1 (106862527): claudin-1 [K06087]
- CLDN5 (106864847): claudin-5 [K06087]
- OCLN (106857034): occludin [K06088]
- F11R (106863870): junctional adhesion molecule A [K06089]
- PALS1 (106849050): MAGUK p55 subfamily member 5 [K06091]
- PATJ (106849733): InaD-like protein [K06092]
- PARD6G (106852507): partitioning defective 6 homolog gamma [K06093]
- PARD6B (106853051): partitioning defective 6 homolog beta [K06093]
- PARD6A (106860931): partitioning defective 6 homolog alpha [K06093]
- LLGL1 (106850097): lethal(2) giant larvae protein [K06094]
- LLGL2 (106854327): lethal(2) giant larvae protein [K06094]
- MPDZ (106852229): multiple PDZ domain protein [K06095]
- TJP3 (106857989): tight junction protein 3 [K06097]
- TJP2 (106848944): tight junction protein 2 [K06098]
- YBX3 (106854872): Y-box-binding protein 3 [K06099]
- SYMPK (106864443): symplekin [K06100]
- AMOTL2 (106849672): angiomotin like [K06104]
- AMOTL1 (106853972): angiomotin like [K06104]
- TJAP1 (106853104): tight junction protein 4 [K06105]
- CTTN (106854738): cortactin [K06106]
- HCLS1 (106862035): cortactin [K06106]
- RAB13 (106862348): Ras-related protein Rab-13 [K06109]
- FCGRT (106864092): IgG receptor FcRn large subunit p51 isoform X1 [K06448]
- JAM2 (106859391): junctional adhesion molecule B [K06735]
- JAM3 (106857484): junctional adhesion molecule C [K06785]
- IGSF5 (106855741): junctional adhesion molecule 4 [K06786]
- PRKAA2 (106849750): 5'-AMP-activated protein kinase catalytic subunit alpha-2 [K07198; EC 2.7.11.31]
- PRKAA1 (106852738): 5'-AMP-activated protein kinase catalytic subunit alpha-1 [K07198; EC 2.7.11.31]
- PRKAB2 (106852218): 5'-AMP-activated protein kinase, regulatory beta subunit [K07199]
- PRKAB1 (106864890): 5'-AMP-activated protein kinase subunit beta-1 isoform X1 [K07199]
- PRKAG2 (106851589): 5'-AMP-activated protein kinase subunit gamma-2 isoform X1 [K07200]
- PRKAG3 (106860301): 5'-AMP-activated protein kinase subunit gamma-3 [K07200]
- PRKAG1 (106862693): 5'-AMP-activated protein kinase subunit gamma-1 isoform X1 [K07200]
- STK11 (106857085): serine/threonine-protein kinase STK11 [K07298; EC 2.7.11.1]
- TUBA8 (106849434): tubulin alpha-8 chain [K07374]
- 106851107: tubulin alpha-8 chain [K07374]
- TUBAL3 (106856863): tubulin alpha chain-like 3 [K07374]
- 106859147: tubulin alpha-3 chain-like [K07374]
- TUBA4A (106860311): tubulin alpha-4A chain [K07374]
- TUBA1B (106862679): tubulin alpha-1B chain isoform X1 [K07374]
- RAP2C (106859780): Ras-related protein Rap-2C [K07839]
- RAB8A (106857122): ras-related protein Rab-8A [K07901]
- RAB8B (106854956): Ras-related protein Rab-8B [K07902]
- EZR (106860675): ezrin [K08007]
- RAPGEF2 (106857523): Rap guanine nucleotide exchange factor 2 [K08018]
- RAPGEF6 (106862506): Rap guanine nucleotide exchange factor 6 [K08020]
- RUNX1 (106863236): runt-related transcription factor 1 [K08367]
- GATA4 (106863200): transcription factor GATA-4 isoform X1 [K09183]
- HSPA4 (106860468): heat shock 70kDa protein 4 [K09489]
- MYL2 (106852413): myosin regulatory light chain 2, ventricular/cardiac muscle isoform [K10351]
- MYH9 (106858519): myosin heavy chain 9/10/11/14 [K10352]
- MYH10 (106859522): myosin heavy chain 9/10/11/14 [K10352]
- MYH11 (106865271): myosin heavy chain 9/10/11/14 [K10352]
- NEDD4 (106851841): E3 ubiquitin-protein ligase NEDD4 isoform X1 [K10591; EC 2.3.2.26]
- DLG2 (106852835): discs large protein 2 [K12075]
- DLG1 (106862577): disks large protein 1 [K12076]
- MYL6 (106864291): myosin light chain 6 [K12751]
- MYL9 (106859199): myosin regulatory light polypeptide 9 [K12755]
- 106850148: myosin regulatory light chain 2, smooth muscle minor isoform isoform X1 [K12757]
- 106850149: myosin regulatory light chain 2, smooth muscle minor isoform isoform X1 [K12757]
- ARHGEF2 (106862323): Rho guanine nucleotide exchange factor 2 [K12791]
- NEDD4L (106863658): E3 ubiquitin-protein ligase NEDD4-like isoform X1 [K13305; EC 2.3.2.26]
- NHERF1 (106854313): sodium/hydrogen exchange regulatory cofactor NHE-RF1 [K13365]
- SCRIB (106862926): protein scribble [K16175]
- 106853294: merlin [K16684]
- NF2 (106864966): merlin [K16684]
- AMOT (106853714): angiomotin [K16819]
- ACTR2 (106863644): actin-related protein 2 [K17260]
- MARVELD2 (106859657): MARVEL domain-containing protein 2 [K17291]
- ROCK2 (106865106): rho-associated protein kinase 2 isoform X1 [K17388; EC 2.7.11.39]
- PRKCE (106853788): protein kinase C epsilon type [K18050; EC 2.7.11.13]
- ACTR3 (106849918): actin-related protein 3 [K18584]
- ACTR3B (106850700): actin-related protein 3B [K18584]
- PRKCZ (106857709): protein kinase C zeta type isoform X1 [K18952; EC 2.7.11.13]
- WHAMM (106860085): WASP homolog-associated protein with actin, membranes and microtubules [K20479]
- ARHGAP17 (106859274): Rho GTPase-activating protein 17 [K20638]
- ARHGEF18 (106857119): A-kinase anchor protein 18 [K21066]
- MICALL2 (106849440): MICAL-like protein 2 [K21068]
- DLG3 (106853715): discs large protein 3 [K21098]
- 106850822: MARVEL domain-containing protein 3 [K21099]
- MARVELD3 (106861257): MARVEL domain-containing protein 3 [K21099]
- POPDC1 (106855592): blood vessel epicardial substance [K21108]
- MPP4 (106855098): MAGUK p55 subfamily member 4 [K21109]
- CGNL1 (106851827): cingulin-like protein 1 [K21110]
- EPB41L4B (106855657): band 4.1-like protein 4B [K21111]
- SYNPO (106859551): synaptopodin [K21112]
